Mycolic acid biosynthesis - Pseudomonas hygromyciniae
KEGG pathway phyg00074
Organism: Pseudomonas hygromyciniae (Prokaryotes > Bacteria > other Gammaproteobacteria > Pseudomonas)
Genes are placed on KEGG's reference pathway by orthology. The organism may not use every step.
Only part of this genome's gene assignments is listed here.
Class: Metabolism > Lipid metabolism

## Reactions
Malonyl-CoA + Acyl-carrier protein => Malonyl-[acyl-carrier protein]. Malonyl-CoA + Acyl-carrier protein <=> CoA + Malonyl-[acyl-carrier protein] (R01626, EC 2.3.1.39). Catalysed by [acyl-carrier-protein] S-malonyltransferase: fabD (JTY93_19120).
Apo-[acyl-carrier protein] => Acyl-carrier protein. CoA + Apo-[acyl-carrier protein] <=> Adenosine 3',5'-bisphosphate + Acyl-carrier protein (R01625, EC 2.7.8.7). Catalysed by enterobactin synthetase component D / holo-[acyl-carrier protein] synthase: JTY93_19315.
